Regulon: ORGLA02G0249400 targets
Species: Oryza glaberrima
Database: PlantRegMap

Genes with the motif in their promoter (840):
accD, ccsA, EPlOGLG00000000004, EPlOGLG00000000038, EPlOGLG00000000055, EPlOGLG00000000069, EPlOGLG00000000085, EPlOGLG00000000097, EPlOGLG00000000110, EPlOGLG00000000117, EPlOGLG00000000135, EPlOGLG00000000169, EPlOGLG00000000174, EPlOGLG00000000727, EPlOGLG00000000861, EPlOGLG00000000937, EPlOGLG00000000999, EPlOGLG00000001018, EPlOGLG00000001354, EPlOGLG00000001395, EPlOGLG00000001412, EPlOGLG00000001519, EPlOGLG00000001633, EPlOGLG00000001831, EPlOGLG00000001943,
EPlOGLG00000001990, EPlOGLG00000002018, EPlOGLG00000002220, EPlOGLG00000002324, EPlOGLG00000002433, EPlOGLG00000002439, EPlOGLG00000002512, EPlOGLG00000002667, EPlOGLG00000002811, EPlOGLG00000002936, EPlOGLG00000002975, EPlOGLG00000003011, EPlOGLG00000003062, EPlOGLG00000003130, EPlOGLG00000003159, EPlOGLG00000003186, EPlOGLG00000003404, EPlOGLG00000003502, EPlOGLG00000003516, EPlOGLG00000003790, EPlOGLG00000003892, EPlOGLG00000004004, EPlOGLG00000004108, EPlOGLG00000004109, EPlOGLG00000004162,
EPlOGLG00000004309, EPlOGLG00000004342, EPlOGLG00000004356, EPlOGLG00000004507, EPlOGLG00000004666, EPlOGLG00000004721, EPlOGLG00000004897, EPlOGLG00000004975, EPlOGLG00000004976, EPlOGLG00000005133, EPlOGLG00000005211, EPlOGLG00000005311, EPlOGLG00000005344, EPlOGLG00000005467, EPlOGLG00000005725, EPlOGLG00000005751, EPlOGLG00000005997, EPlOGLG00000006089, EPlOGLG00000006120, EPlOGLG00000006167, EPlOGLG00000006289, EPlOGLG00000006442, EPlOGLG00000006460, EPlOGLG00000006553, EPlOGLG00000006644,
EPlOGLG00000006762, EPlOGLG00000006778, EPlOGLG00000006913, EPlOGLG00000006953, EPlOGLG00000007158, EPlOGLG00000007160, EPlOGLG00000007174, EPlOGLG00000007235, EPlOGLG00000007242, EPlOGLG00000007285, EPlOGLG00000007290, EPlOGLG00000007296, EPlOGLG00000007310, EPlOGLG00000007351, EPlOGLG00000007433, EPlOGLG00000007471, EPlOGLG00000007473, EPlOGLG00000007581, EPlOGLG00000007721, EPlOGLG00000007726, EPlOGLG00000007754, EPlOGLG00000007820, EPlOGLG00000007849, EPlOGLG00000007920, EPlOGLG00000007974,
EPlOGLG00000007987, EPlOGLG00000008041, EPlOGLG00000008100, EPlOGLG00000008181, EPlOGLG00000008257, EPlOGLG00000008414, EPlOGLG00000008428, EPlOGLG00000008446, EPlOGLG00000008573, EPlOGLG00000008623, EPlOGLG00000008673, EPlOGLG00000008685, EPlOGLG00000008725, EPlOGLG00000008806, EPlOGLG00000008981, EPlOGLG00000009085, EPlOGLG00000009196, EPlOGLG00000009211, EPlOGLG00000009298, EPlOGLG00000009303, EPlOGLG00000009338, EPlOGLG00000009359, EPlOGLG00000009370, EPlOGLG00000009395, EPlOGLG00000009426,
EPlOGLG00000009557, EPlOGLG00000009603, EPlOGLG00000009606, EPlOGLG00000009700, EPlOGLG00000009795, EPlOGLG00000009883, EPlOGLG00000009920, EPlOGLG00000009994, EPlOGLG00000009995, EPlOGLG00000010012, EPlOGLG00000010079, EPlOGLG00000010084, EPlOGLG00000010207, EPlOGLG00000010267, EPlOGLG00000010321, EPlOGLG00000010325, EPlOGLG00000010437, EPlOGLG00000010459, EPlOGLG00000010534, EPlOGLG00000010576, EPlOGLG00000010738, EPlOGLG00000010742, EPlOGLG00000010898, EPlOGLG00000010903, EPlOGLG00000010924,
EPlOGLG00000010939, EPlOGLG00000011056, EPlOGLG00000011369, EPlOGLG00000011427, EPlOGLG00000011498, EPlOGLG00000011510, EPlOGLG00000011519, EPlOGLG00000011590, EPlOGLG00000011611, EPlOGLG00000011636, EPlOGLG00000011730, EPlOGLG00000011754, EPlOGLG00000011816, EPlOGLG00000011929, EPlOGLG00000012085, EPlOGLG00000012140, EPlOGLG00000012147, EPlOGLG00000012166, EPlOGLG00000012448, EPlOGLG00000012553, EPlOGLG00000012567, EPlOGLG00000012583, EPlOGLG00000013000, EPlOGLG00000013073, EPlOGLG00000013189,
EPlOGLG00000013222, EPlOGLG00000013331, EPlOGLG00000013406, EPlOGLG00000013425, EPlOGLG00000013482, EPlOGLG00000013499, EPlOGLG00000013641, EPlOGLG00000013659, EPlOGLG00000013722, EPlOGLG00000013773, EPlOGLG00000013800, EPlOGLG00000014054, EPlOGLG00000014073, EPlOGLG00000014076, EPlOGLG00000014099, EPlOGLG00000014176, EPlOGLG00000014264, EPlOGLG00000014348, EPlOGLG00000014388, EPlOGLG00000014399, EPlOGLG00000014497, EPlOGLG00000014527, EPlOGLG00000014595, EPlOGLG00000014747, EPlOGLG00000014769,
EPlOGLG00000014779, EPlOGLG00000014780, EPlOGLG00000014821, EPlOGLG00000014987, EPlOGLG00000015041, EPlOGLG00000015212, EPlOGLG00000015270, EPlOGLG00000015310, EPlOGLG00000015333, EPlOGLG00000015416, EPlOGLG00000015477, EPlOGLG00000015501, EPlOGLG00000015525, EPlOGLG00000015534, EPlOGLG00000015583, EPlOGLG00000015584, EPlOGLG00000015608, EPlOGLG00000015643, EPlOGLG00000015775, EPlOGLG00000015829, EPlOGLG00000015930, EPlOGLG00000015943, EPlOGLG00000016125, EPlOGLG00000016186, EPlOGLG00000016201,
EPlOGLG00000016318, EPlOGLG00000016354, EPlOGLG00000016526, EPlOGLG00000016548, EPlOGLG00000016691, EPlOGLG00000016825, EPlOGLG00000017028, EPlOGLG00000017090, EPlOGLG00000017177, EPlOGLG00000017266, EPlOGLG00000017291, EPlOGLG00000017305, EPlOGLG00000017409, EPlOGLG00000017652, EPlOGLG00000017705, EPlOGLG00000017733, EPlOGLG00000017772, EPlOGLG00000017825, EPlOGLG00000017836, EPlOGLG00000017910, EPlOGLG00000017968, EPlOGLG00000017999, EPlOGLG00000018123, EPlOGLG00000018124, EPlOGLG00000018234,
EPlOGLG00000018245, EPlOGLG00000018378, EPlOGLG00000018400, EPlOGLG00000018466, EPlOGLG00000018616, EPlOGLG00000018639, EPlOGLG00000018861, EPlOGLG00000018881, EPlOGLG00000019169, EPlOGLG00000019228, EPlOGLG00000019361, EPlOGLG00000019425, EPlOGLG00000019462, EPlOGLG00000019564, EPlOGLG00000019796, EPlOGLG00000020166, EPlOGLG00000020234, EPlOGLG00000020267, EPlOGLG00000020334, EPlOGLG00000020652, EPlOGLG00000020741, EPlOGLG00000020765, EPlOGLG00000020891, EPlOGLG00000020895, EPlOGLG00000020907,
EPlOGLG00000021109, EPlOGLG00000021116, EPlOGLG00000021176, EPlOGLG00000021352, EPlOGLG00000021782, EPlOGLG00000021791, EPlOGLG00000021869, EPlOGLG00000021871, EPlOGLG00000021970, EPlOGLG00000022023, EPlOGLG00000022050, EPlOGLG00000022086, EPlOGLG00000022120, EPlOGLG00000022125, EPlOGLG00000022177, EPlOGLG00000022190, EPlOGLG00000022207, EPlOGLG00000022219, EPlOGLG00000022282, EPlOGLG00000022782, EPlOGLG00000022830, EPlOGLG00000022877, EPlOGLG00000022945, EPlOGLG00000023026, EPlOGLG00000023031,
EPlOGLG00000023078, EPlOGLG00000023084, EPlOGLG00000023097, EPlOGLG00000023211, EPlOGLG00000023322, EPlOGLG00000023409, EPlOGLG00000023489, EPlOGLG00000023552, EPlOGLG00000023558, EPlOGLG00000023575, EPlOGLG00000023653, EPlOGLG00000023742, EPlOGLG00000023807, EPlOGLG00000023843, EPlOGLG00000023876, EPlOGLG00000023929, EPlOGLG00000024030, EPlOGLG00000024036, EPlOGLG00000024183, EPlOGLG00000024234, EPlOGLG00000024279, EPlOGLG00000024722, EPlOGLG00000024787, EPlOGLG00000024975, EPlOGLG00000024999,
EPlOGLG00000025012, EPlOGLG00000025093, EPlOGLG00000025149, EPlOGLG00000025165, EPlOGLG00000025166, EPlOGLG00000025284, EPlOGLG00000025330, EPlOGLG00000025418, EPlOGLG00000025455, EPlOGLG00000025494, EPlOGLG00000025591, EPlOGLG00000025608, EPlOGLG00000025672, EPlOGLG00000025675, EPlOGLG00000025899, EPlOGLG00000025951, EPlOGLG00000026026, EPlOGLG00000026189, EPlOGLG00000026212, EPlOGLG00000026254, EPlOGLG00000026280, EPlOGLG00000026302, EPlOGLG00000026387, EPlOGLG00000026411, EPlOGLG00000026420,
EPlOGLG00000026571, EPlOGLG00000026607, EPlOGLG00000026722, EPlOGLG00000026794, EPlOGLG00000026803, EPlOGLG00000026853, EPlOGLG00000026866, EPlOGLG00000026911, EPlOGLG00000026923, EPlOGLG00000027121, EPlOGLG00000027217, EPlOGLG00000027245, EPlOGLG00000027256, EPlOGLG00000027424, EPlOGLG00000027443, EPlOGLG00000027462, EPlOGLG00000027544, EPlOGLG00000027640, EPlOGLG00000027712, EPlOGLG00000027823, EPlOGLG00000027900, EPlOGLG00000027980, EPlOGLG00000028031, EPlOGLG00000028078, EPlOGLG00000028132,
EPlOGLG00000028393, EPlOGLG00000028476, EPlOGLG00000028559, EPlOGLG00000028613, EPlOGLG00000028650, EPlOGLG00000028677, EPlOGLG00000028766, EPlOGLG00000028827, EPlOGLG00000028926, EPlOGLG00000028975, EPlOGLG00000029070, EPlOGLG00000029339, EPlOGLG00000029342, EPlOGLG00000029379, EPlOGLG00000029455, EPlOGLG00000029528, EPlOGLG00000029627, EPlOGLG00000029643, EPlOGLG00000029685, EPlOGLG00000029716, EPlOGLG00000029835, EPlOGLG00000029972, EPlOGLG00000030060, EPlOGLG00000030095, EPlOGLG00000030258,
EPlOGLG00000030267, EPlOGLG00000030504, EPlOGLG00000030648, EPlOGLG00000030742, EPlOGLG00000030766, EPlOGLG00000030807, EPlOGLG00000030845, EPlOGLG00000030855, EPlOGLG00000030874, EPlOGLG00000030962, EPlOGLG00000031069, EPlOGLG00000031185, EPlOGLG00000031256, EPlOGLG00000031369, EPlOGLG00000031542, EPlOGLG00000031757, EPlOGLG00000031805, EPlOGLG00000031863, EPlOGLG00000031870, EPlOGLG00000031897, EPlOGLG00000031903, EPlOGLG00000031958, EPlOGLG00000031986, EPlOGLG00000032147, EPlOGLG00000032307,
EPlOGLG00000032778, EPlOGLG00000032885, EPlOGLG00000032958, EPlOGLG00000033012, EPlOGLG00000033052, EPlOGLG00000033061, EPlOGLG00000033136, EPlOGLG00000033138, EPlOGLG00000033370, EPlOGLG00000033508, EPlOGLG00000033509, EPlOGLG00000034101, EPlOGLG00000034102, EPlOGLG00000034199, EPlOGLG00000034209, EPlOGLG00000034211, EPlOGLG00000034270, EPlOGLG00000034290, EPlOGLG00000034356, EPlOGLG00000034446, EPlOGLG00000034711, EPlOGLG00000034712, EPlOGLG00000034749, EPlOGLG00000034757, EPlOGLG00000034780,
EPlOGLG00000034830, EPlOGLG00000034924, EPlOGLG00000034928, EPlOGLG00000034996, EPlOGLG00000035000, EPlOGLG00000035124, EPlOGLG00000035143, EPlOGLG00000035252, EPlOGLG00000035319, EPlOGLG00000035368, EPlOGLG00000035370, EPlOGLG00000035619, EPlOGLG00000035626, EPlOGLG00000035642, EPlOGLG00000035798, EPlOGLG00000035810, EPlOGLG00000035824, EPlOGLG00000035919, EPlOGLG00000035976, EPlOGLG00000036037, EPlOGLG00000036104, EPlOGLG00000036288, EPlOGLG00000036569, EPlOGLG00000036621, EPlOGLG00000036709,
EPlOGLG00000036832, EPlOGLG00000037155, EPlOGLG00000037283, EPlOGLG00000037338, EPlOGLG00000037410, EPlOGLG00000037430, EPlOGLG00000037457, EPlOGLG00000037467, EPlOGLG00000037551, EPlOGLG00000037608, EPlOGLG00000037635, EPlOGLG00000037798, EPlOGLG00000037799, EPlOGLG00000037803, EPlOGLG00000037929, EPlOGLG00000037974, EPlOGLG00000038009, EPlOGLG00000038023, EPlOGLG00000038084, EPlOGLG00000038102, EPlOGLG00000038178, EPlOGLG00000038342, EPlOGLG00000038362, EPlOGLG00000038364, EPlOGLG00000038374,
EPlOGLG00000038437, EPlOGLG00000038474, EPlOGLG00000038479, EPlOGLG00000038560, EPlOGLG00000038829, EPlOGLG00000038918, EPlOGLG00000039354, EPlOGLG00000039381, EPlOGLG00000039395, EPlOGLG00000039445, EPlOGLG00000039454, EPlOGLG00000039652, EPlOGLG00000039781, EPlOGLG00000039892, EPlOGLG00000039904, EPlOGLG00000039977, EPlOGLG00000040117, EPlOGLG00000040256, EPlOGLG00000040450, EPlOGLG00000040627, EPlOGLG00000040854, EPlOGLG00000040895, EPlOGLG00000040953, EPlOGLG00000041108, EPlOGLG00000041109,
EPlOGLG00000041119, EPlOGLG00000041154, ndhK, orf63, ORGLA01G0011600, ORGLA01G0036100, ORGLA01G0036200, ORGLA01G0036400, ORGLA01G0036500, ORGLA01G0040500, ORGLA01G0055300, ORGLA01G0068700, ORGLA01G0077000, ORGLA01G0084600, ORGLA01G0092700, ORGLA01G0106700, ORGLA01G0110900, ORGLA01G0121300, ORGLA01G0150900, ORGLA01G0166200, ORGLA01G0169500, ORGLA01G0193600, ORGLA01G0196600, ORGLA01G0200300, ORGLA01G0231100,
ORGLA01G0232500, ORGLA01G0235600, ORGLA01G0237300, ORGLA01G0250100, ORGLA01G0294100, ORGLA01G0296500, ORGLA01G0336100, ORGLA01G0343800, ORGLA01G0345700, ORGLA01G0360400, ORGLA01G0379900, ORGLA01G0380900, ORGLA01G0402200, ORGLA02G0006600, ORGLA02G0014600, ORGLA02G0018600, ORGLA02G0053600, ORGLA02G0072800, ORGLA02G0073200, ORGLA02G0079400, ORGLA02G0093700, ORGLA02G0098400, ORGLA02G0098500, ORGLA02G0105000, ORGLA02G0110100,
ORGLA02G0131000, ORGLA02G0141600, ORGLA02G0142400, ORGLA02G0149000, ORGLA02G0153800, ORGLA02G0157800, ORGLA02G0167500, ORGLA02G0177700, ORGLA02G0200300, ORGLA02G0208700, ORGLA02G0236400, ORGLA02G0248600, ORGLA02G0273900, ORGLA02G0276600, ORGLA02G0277000, ORGLA02G0288200, ORGLA02G0311900, ORGLA02G0316500, ORGLA02G0320900, ORGLA02G0324400, ORGLA02G0332000, ORGLA02G0342800, ORGLA02G0349600, ORGLA02G0354200, ORGLA02G0359600,
ORGLA03G0000100, ORGLA03G0010400, ORGLA03G0021900, ORGLA03G0022200, ORGLA03G0036100, ORGLA03G0039800, ORGLA03G0051200, ORGLA03G0060600, ORGLA03G0068800, ORGLA03G0074500, ORGLA03G0076000, ORGLA03G0131000, ORGLA03G0135500, ORGLA03G0142300, ORGLA03G0154000, ORGLA03G0160200, ORGLA03G0180100, ORGLA03G0190600, ORGLA03G0198300, ORGLA03G0205100, ORGLA03G0208400, ORGLA03G0220000, ORGLA03G0222300, ORGLA03G0236200, ORGLA03G0246400,
ORGLA03G0253200, ORGLA03G0271700, ORGLA03G0280400, ORGLA03G0300600, ORGLA03G0310000, ORGLA03G0310100, ORGLA03G0314100, ORGLA03G0343700, ORGLA03G0363700, ORGLA03G0377700, ORGLA03G0383700, ORGLA03G0404000, ORGLA04G0012300, ORGLA04G0020400, ORGLA04G0026100, ORGLA04G0037100, ORGLA04G0066100, ORGLA04G0067100, ORGLA04G0069500, ORGLA04G0074800, ORGLA04G0077900, ORGLA04G0097500, ORGLA04G0099500, ORGLA04G0108400, ORGLA04G0114100,
ORGLA04G0137400, ORGLA04G0146900, ORGLA04G0194200, ORGLA04G0195300, ORGLA04G0201200, ORGLA04G0206000, ORGLA04G0210800, ORGLA04G0218800, ORGLA04G0224500, ORGLA04G0231400, ORGLA04G0249300, ORGLA04G0258500, ORGLA04G0260900, ORGLA04G0263000, ORGLA05G0017400, ORGLA05G0025700, ORGLA05G0036900, ORGLA05G0055400, ORGLA05G0059600, ORGLA05G0076200, ORGLA05G0078900, ORGLA05G0085600, ORGLA05G0104800, ORGLA05G0130200, ORGLA05G0132100,
ORGLA05G0154200, ORGLA05G0178800, ORGLA05G0192000, ORGLA05G0192200, ORGLA05G0197500, ORGLA05G0209200, ORGLA05G0224800, ORGLA06G0023800, ORGLA06G0038700, ORGLA06G0040100, ORGLA06G0042300, ORGLA06G0077100, ORGLA06G0111300, ORGLA06G0113300, ORGLA06G0117300, ORGLA06G0119500, ORGLA06G0125200, ORGLA06G0143600, ORGLA06G0145300, ORGLA06G0148300, ORGLA06G0162400, ORGLA06G0167800, ORGLA06G0173700, ORGLA06G0178000, ORGLA06G0185900,
ORGLA06G0196500, ORGLA06G0208100, ORGLA06G0211900, ORGLA06G0234700, ORGLA06G0245500, ORGLA06G0265700, ORGLA06G0301000, ORGLA07G0033300, ORGLA07G0039100, ORGLA07G0056900, ORGLA07G0085300, ORGLA07G0093800, ORGLA07G0107500, ORGLA07G0114000, ORGLA07G0114700, ORGLA07G0116400, ORGLA07G0117900, ORGLA07G0125500, ORGLA07G0133700, ORGLA07G0157800, ORGLA07G0164800, ORGLA07G0172400, ORGLA07G0196900, ORGLA07G0212100, ORGLA07G0229900,
ORGLA07G0247700, ORGLA07G0262600, ORGLA08G0004800, ORGLA08G0006500, ORGLA08G0010400, ORGLA08G0021200, ORGLA08G0033900, ORGLA08G0050700, ORGLA08G0052200, ORGLA08G0052500, ORGLA08G0084000, ORGLA08G0089000, ORGLA08G0128100, ORGLA08G0146200, ORGLA08G0148000, ORGLA08G0149400, ORGLA08G0154600, ORGLA08G0160500, ORGLA08G0166900, ORGLA08G0178700, ORGLA08G0191200, ORGLA08G0203600, ORGLA08G0208800, ORGLA08G0221200, ORGLA08G0229300,
ORGLA08G0234600, ORGLA09G0015900, ORGLA09G0016100, ORGLA09G0018300, ORGLA09G0029100, ORGLA09G0036300, ORGLA09G0038300, ORGLA09G0046500, ORGLA09G0050700, ORGLA09G0052600, ORGLA09G0054700, ORGLA09G0089700, ORGLA09G0112000, ORGLA09G0112100, ORGLA09G0117200, ORGLA09G0135500, ORGLA09G0138700, ORGLA09G0174100, ORGLA09G0174300, ORGLA09G0176800, ORGLA09G0183900, ORGLA10G0005800, ORGLA10G0015400, ORGLA10G0025700, ORGLA10G0028100,
ORGLA10G0031900, ORGLA10G0060100, ORGLA10G0062200, ORGLA10G0062300, ORGLA10G0071300, ORGLA10G0071800, ORGLA10G0080900, ORGLA10G0110000, ORGLA10G0114200, ORGLA10G0138600, ORGLA10G0142800, ORGLA10G0148800, ORGLA10G0167200, ORGLA11G0000600, ORGLA11G0011100, ORGLA11G0013600, ORGLA11G0014500, ORGLA11G0019400, ORGLA11G0022100, ORGLA11G0027400, ORGLA11G0049200, ORGLA11G0051500, ORGLA11G0070800, ORGLA11G0088500, ORGLA11G0101500,
ORGLA11G0103200, ORGLA11G0103300, ORGLA11G0105100, ORGLA11G0106600, ORGLA11G0111700, ORGLA11G0113400, ORGLA11G0119500, ORGLA11G0123200, ORGLA11G0129600, ORGLA11G0130100, ORGLA11G0154300, ORGLA11G0162100, ORGLA11G0164100, ORGLA11G0166000, ORGLA11G0192500, ORGLA11G0201100, ORGLA11G0214800, ORGLA12G0005500, ORGLA12G0021500, ORGLA12G0039200, ORGLA12G0042400, ORGLA12G0051000, ORGLA12G0062500, ORGLA12G0063800, ORGLA12G0071700,
ORGLA12G0074800, ORGLA12G0089100, ORGLA12G0100300, ORGLA12G0111100, ORGLA12G0141200, ORGLA12G0144900, ORGLA12G0145700, ORGLA12G0147000, ORGLA12G0148200, ORGLA12G0186100, ORGLA12G0204700, ORGLA12G0206400, ORGLA12G0207200, ORGLA12G0207400, psbC
